AMP biosynthesis via salvage pathway in Xenorhabdus khoisanae

Class: Purine metabolism. Proteins placed by automatic annotation (unreviewed entries).

Sub-pathway: AMP from ADP
Step 1 of 1: adenylate kinase (EC 2.7.4.3). Genes: adk (AB204_13780, A0A0J5FRK2)
  AMP + ATP = 2 ADP [RHEA:12973]

Sub-pathway: AMP from adenine
Step 1 of 1: adenine phosphoribosyltransferase (EC 2.4.2.7). Genes: apt (AB204_13755, A0A0J5FRJ7)
  AMP + diphosphate = 5-phospho-alpha-D-ribose 1-diphosphate + adenine [RHEA:16609]
